A KEGG organism pathway
Organism: Lutzomyia longipalpis (Eukaryotes > Animals > Insects > Diptera)
The steps and any description are KEGG's general ones. This genome's genes are matched to them by orthology.
Only part of this genome's gene assignments is listed here.

[Interactions and regulation (reference wiring, genes placed by orthology)]
* Hrs binds TSG101.
* Tnpo-SR binds Cpsf6.
* Cpsf6 binds Tnpo-SR.
* Ran binds emb.
* Cdk9 phosphorylates Nelf-A/NELF-B/TH1 and spt4/Spt5.

[Genes]
* Fur1 (129792994): furin-like protease 1 [K01349; EC 3.4.21.75]
* Cdk9 (129793693): cyclin-dependent kinase 9 [K02211; EC 2.7.11.22, 2.7.11.23]
* nej (129790640): E1A/CREB-binding protein [K04498; EC 2.3.1.48]
* Gcn5 (129796534): histone acetyltransferase [K06062; EC 2.3.1.48]
* Ran (129787001): GTP-binding nuclear protein Ran [K07936]
* 129788602: peptidyl-prolyl cis-trans isomerase NIMA-interacting 1 [K09578; EC 5.2.1.8]
* Snr1 (129797172): SWI/SNF-related matrix-associated actin-dependent regulator of chromatin subfamily B member 1 [K11648]
* 129789335: E3 SUMO-protein ligase RanBP2 [K12172; EC 2.3.2.-]
* Hrs (129789855): hepatocyte growth factor-regulated tyrosine kinase substrate [K12182]
* TSG101 (129791600): ESCRT-I complex subunit TSG101 [K12183]
* Vps20 (129792686): charged multivesicular body protein 6 [K12195]
* Vps4 (129790272): vacuolar protein-sorting-associated protein 4 [K12196]
* ALiX (129786652): programmed cell death 6-interacting protein [K12200]
* emb (129788529): exportin-1 [K14290]
* Cpsf6 (129793180): cleavage and polyadenylation specificity factor subunit 6/7 [K14398]
* spt4 (129789787): transcription elongation factor SPT4 [K15171]
* Spt5 (129788489): transcription elongation factor SPT5 [K15172]
* Nelf-A (129786416): negative elongation factor A [K15179]
* NELF-B (129789009): negative elongation factor B [K15180]
* TH1 (129789636): negative elongation factor C/D [K15181]
* Su(Tpl) (129796088): RNA polymerase II elongation factor ELL [K15183]
* ear (129787536): YEATS domain-containing protein 1/3 [K15187]
* CycT (129791460): cyclin T [K15188]
* Tnpo-SR (129790786): transportin-3 [K15436]
* BicD (129791828): protein bicaudal D [K18739]
* fal (129791599): deoxynucleoside triphosphate triphosphohydrolase SAMHD1 [K22544; EC 3.1.5.-]

This pathway is Viral life cycle - HIV-1 - Lutzomyia longipalpis.
KEGG pathway lll03250
Class: Genetic Information Processing > Information processing in viruses
